Lipopolysaccharide biosynthesis - Vitreoscilla massiliensis
KEGG pathway vms00540
Organism: Vitreoscilla massiliensis (Prokaryotes > Bacteria > Betaproteobacteria > Vitreoscilla)
Projected from a reference pathway through KEGG orthologs, so not all of it need apply to this organism.
Only part of this genome's gene assignments is listed here.
Class: Metabolism > Glycan biosynthesis and metabolism

[KDO2-lipid A biosynthesis, Raetz pathway, LpxL-LpxM type (module M00060, partly present)]
Step 1: UDP-N-acetyl-alpha-D-glucosamine => UDP-3-O-(3-hydroxytetradecanoyl)-N-acetylglucosamine. (3R)-3-Hydroxytetradecanoyl-[acyl-carrier protein] + UDP-N-acetyl-alpha-D-glucosamine <=> Acyl-carrier protein + UDP-3-O-(3-hydroxytetradecanoyl)-N-acetylglucosamine (R04567, EC 2.3.1.129). Catalysed by UDP-N-acetylglucosamine acyltransferase: lpxA (LVJ82_06710).
Step 2: UDP-3-O-(3-hydroxytetradecanoyl)-N-acetylglucosamine => UDP-3-O-(3-hydroxytetradecanoyl)-D-glucosamine. UDP-3-O-(3-hydroxytetradecanoyl)-N-acetylglucosamine + H2O <=> UDP-3-O-(3-hydroxytetradecanoyl)-D-glucosamine + Acetate (R04587, EC 3.5.1.108). Catalysed by UDP-3-O-[3-hydroxymyristoyl] N-acetylglucosamine deacetylase: lpxC (LVJ82_08950).
Step 3: UDP-3-O-(3-hydroxytetradecanoyl)-D-glucosamine => UDP-2,3-bis(3-hydroxytetradecanoyl)glucosamine. UDP-3-O-(3-hydroxytetradecanoyl)-D-glucosamine + (3R)-3-Hydroxytetradecanoyl-[acyl-carrier protein] <=> UDP-2,3-bis(3-hydroxytetradecanoyl)glucosamine + Acyl-carrier protein (R04550, EC 2.3.1.191). Catalysed by UDP-3-O-[3-hydroxymyristoyl] glucosamine N-acyltransferase: lpxD (LVJ82_06720).
Step 4: UDP-2,3-bis(3-hydroxytetradecanoyl)glucosamine => Lipid X. UDP-2,3-bis(3-hydroxytetradecanoyl)glucosamine + H2O <=> UMP + Lipid X (R04549, EC 3.6.1.54). Catalysed by UDP-2,3-diacylglucosamine hydrolase: LVJ82_05445.
Step 5: UDP-2,3-bis(3-hydroxytetradecanoyl)glucosamine + Lipid X => Lipid A disaccharide. UDP-2,3-bis(3-hydroxytetradecanoyl)glucosamine + Lipid X <=> UDP + Lipid A disaccharide (R04606, EC 2.4.1.182). Catalysed by lipid-A-disaccharide synthase: lpxB (LVJ82_06665).
Step 6: Lipid A disaccharide => 2,3,2'3'-Tetrakis(3-hydroxytetradecanoyl)-D-glucosaminyl-1,6-beta-D-glucosamine 1,4'-bisphosphate. ATP + Lipid A disaccharide <=> ADP + 2,3,2'3'-Tetrakis(3-hydroxytetradecanoyl)-D-glucosaminyl-1,6-beta-D-glucosamine 1,4'-bisphosphate (R04657, EC 2.7.1.130). Catalysed by tetraacyldisaccharide 4'-kinase: lpxK (LVJ82_17440).
Step 7: 2,3,2'3'-Tetrakis(3-hydroxytetradecanoyl)-D-glucosaminyl-1,6-beta-D-glucosamine 1,4'-bisphosphate => 3-Deoxy-D-manno-octulosonyl-lipid IV(A). 2,3,2'3'-Tetrakis(3-hydroxytetradecanoyl)-D-glucosaminyl-1,6-beta-D-glucosamine 1,4'-bisphosphate + CMP-3-deoxy-D-manno-octulosonate <=> 3-Deoxy-D-manno-octulosonyl-lipid IV(A) + CMP (R04658, EC 2.4.99.12). Catalysed by 3-deoxy-D-manno-octulosonic-acid transferase: waaA (LVJ82_08270).
Step 8: 3-Deoxy-D-manno-octulosonyl-lipid IV(A) => KDO2-lipid IVA. 3-Deoxy-D-manno-octulosonyl-lipid IV(A) + CMP-3-deoxy-D-manno-octulosonate <=> KDO2-lipid IVA + CMP (R05074, EC 2.4.99.13). Catalysed by 3-deoxy-D-manno-octulosonic-acid transferase: waaA.
Step 9: KDO2-lipid IVA => Lauroyl-KDO2-lipid IV(A). Dodecanoyl-[acyl-carrier protein] + KDO2-lipid IVA <=> Lauroyl-KDO2-lipid IV(A) + Acyl-carrier protein (R05146, EC 2.3.1.241). Catalysed by Kdo2-lipid IVA lauroyltransferase/acyltransferase: LVJ82_10230, LVJ82_10235.
Step 10: Lauroyl-KDO2-lipid IV(A) => KDO2-lipid A. Reaction R05075.

[Further reactions]
1-Dephospho-KDO2-lipid A => 1-PEtN-KDO2-lipid A. Phosphatidylethanolamine + 1-Dephospho-KDO2-lipid A <=> Diacylglycerol + 1-PEtN-KDO2-lipid A (R12202, EC 2.7.8.43). Catalysed by lipid A ethanolaminephosphotransferase: LVJ82_13070.
KDO2-lipid A => KDO2-lipid A 1-(2-aminoethyl diphosphate). Phosphatidylethanolamine + KDO2-lipid A <=> Diacylglycerol + KDO2-lipid A 1-(2-aminoethyl diphosphate) (R11555, EC 2.7.8.43). Catalysed by lipid A ethanolaminephosphotransferase: LVJ82_13070.
KDO2-lipid A 1-(2-aminoethyl diphosphate) => KDO2-lipid A 1,4'-bis(2-aminoethyl diphosphate). Phosphatidylethanolamine + KDO2-lipid A 1-(2-aminoethyl diphosphate) <=> Diacylglycerol + KDO2-lipid A 1,4'-bis(2-aminoethyl diphosphate) (R11557, EC 2.7.8.43). Catalysed by lipid A ethanolaminephosphotransferase: LVJ82_13070.
Octadecanoyl-[acyl-carrier protein] + H. pylori KDO2-lipid IVA <=> Stearoyl-KDO2-lipid IVA + Acyl-carrier protein (R12193, EC 2.3.1.-). Catalysed by Kdo2-lipid IVA lauroyltransferase/acyltransferase: LVJ82_10230, LVJ82_10235.
3-Deoxy-D-manno-octulosonyl-lipid IV(A) + CMP-3-deoxy-D-manno-octulosonate <=> Di[3-deoxy-D-manno-octulosonyl]-lipid IV(A) + CMP (R06285, EC 2.4.99.13). Catalysed by 3-deoxy-D-manno-octulosonic-acid transferase: waaA.

[Other genes on the map]
waaC (LVJ82_08940): lipopolysaccharide heptosyltransferase I [K02841; EC 2.4.99.23]
waaF (LVJ82_17540): lipopolysaccharide heptosyltransferase II [K02843; EC 2.4.99.24]
rfaQ (LVJ82_01295): putative lipopolysaccharide heptosyltransferase III [K02849; EC 2.4.99.25]
